Purine metabolism - Actinomadura citrea
KEGG pathway acir00230
Organism: Actinomadura citrea (Prokaryotes > Bacteria > Actinomycetota > Actinomadura)
Projected from a reference pathway through KEGG orthologs, so not all of it need apply to this organism.
Class: Metabolism > Nucleotide metabolism

## De novo purine biosynthesis, PRPP + glutamine => IMP (module M00048, complete in this genome)
1) 5-Phospho-alpha-D-ribose 1-diphosphate + L-Glutamine => 5-Phosphoribosylamine. 5-Phosphoribosylamine + Diphosphate + L-Glutamate <=> L-Glutamine + 5-Phospho-alpha-D-ribose 1-diphosphate + H2O (R01072, EC 2.4.2.14). Catalysed by amidophosphoribosyltransferase: purF (OG979_16080).
2) 5-Phosphoribosylamine => 5'-Phosphoribosylglycinamide. ATP + 5-Phosphoribosylamine + Glycine <=> ADP + Orthophosphate + 5'-Phosphoribosylglycinamide (R04144, EC 6.3.4.13). Catalysed by phosphoribosylamine---glycine ligase: purD (OG979_16855).
3) 5'-Phosphoribosylglycinamide => 5'-Phosphoribosyl-N-formylglycinamide. 10-Formyltetrahydrofolate + 5'-Phosphoribosylglycinamide <=> Tetrahydrofolate + 5'-Phosphoribosyl-N-formylglycinamide (R04325, EC 2.1.2.2). Catalysed by phosphoribosylglycinamide formyltransferase 1: purN (OG979_23395).
4) 5'-Phosphoribosyl-N-formylglycinamide => 2-(Formamido)-N1-(5'-phosphoribosyl)acetamidine. ATP + 5'-Phosphoribosyl-N-formylglycinamide + L-Glutamine + H2O <=> ADP + Orthophosphate + 2-(Formamido)-N1-(5'-phosphoribosyl)acetamidine + L-Glutamate (R04463, EC 6.3.5.3). Catalysed by phosphoribosylformylglycinamidine synthase subunit PurS: purS (OG979_16170); phosphoribosylformylglycinamidine synthase subunit PurQ / glutaminase: purQ (OG979_16160); phosphoribosylformylglycinamidine synthase subunit PurL: purL (OG979_16155).
5) 2-(Formamido)-N1-(5'-phosphoribosyl)acetamidine => Aminoimidazole ribotide. ATP + 2-(Formamido)-N1-(5'-phosphoribosyl)acetamidine <=> ADP + Orthophosphate + Aminoimidazole ribotide (R04208, EC 6.3.3.1). Catalysed by phosphoribosylformylglycinamidine cyclo-ligase: purM (OG979_16075).
6) Aminoimidazole ribotide => 5-Carboxyamino-1-(5-phospho-D-ribosyl)imidazole. ATP + Aminoimidazole ribotide + HCO3- <=> ADP + Orthophosphate + 5-Carboxyamino-1-(5-phospho-D-ribosyl)imidazole (R07404, EC 6.3.4.18). Catalysed by 5-(carboxyamino)imidazole ribonucleotide synthase: OG979_23775.
7) 5-Carboxyamino-1-(5-phospho-D-ribosyl)imidazole <=> 1-(5-Phospho-D-ribosyl)-5-amino-4-imidazolecarboxylate (R07405, EC 5.4.99.18). Catalysed by 5-(carboxyamino)imidazole ribonucleotide mutase: purE (OG979_23780).
8) 1-(5-Phospho-D-ribosyl)-5-amino-4-imidazolecarboxylate <=> 1-(5'-Phosphoribosyl)-5-amino-4-(N-succinocarboxamide)-imidazole. ATP + 1-(5-Phospho-D-ribosyl)-5-amino-4-imidazolecarboxylate + L-Aspartate <=> ADP + Orthophosphate + 1-(5'-Phosphoribosyl)-5-amino-4-(N-succinocarboxamide)-imidazole (R04591, EC 6.3.2.6). Catalysed by phosphoribosylaminoimidazole-succinocarboxamide synthase: OG979_20080.
9) 1-(5'-Phosphoribosyl)-5-amino-4-(N-succinocarboxamide)-imidazole <=> 1-(5'-Phosphoribosyl)-5-amino-4-imidazolecarboxamide. 1-(5'-Phosphoribosyl)-5-amino-4-(N-succinocarboxamide)-imidazole <=> Fumarate + 1-(5'-Phosphoribosyl)-5-amino-4-imidazolecarboxamide (R04559, EC 4.3.2.2). Catalysed by adenylosuccinate lyase: purB (OG979_16865).
10) 1-(5'-Phosphoribosyl)-5-amino-4-imidazolecarboxamide => 1-(5'-Phosphoribosyl)-5-formamido-4-imidazolecarboxamide. 10-Formyltetrahydrofolate + 1-(5'-Phosphoribosyl)-5-amino-4-imidazolecarboxamide <=> Tetrahydrofolate + 1-(5'-Phosphoribosyl)-5-formamido-4-imidazolecarboxamide (R04560, EC 2.1.2.3). Catalysed by phosphoribosylaminoimidazolecarboxamide formyltransferase / IMP cyclohydrolase: purH (OG979_23400).
11) 1-(5'-Phosphoribosyl)-5-formamido-4-imidazolecarboxamide <=> IMP. IMP + H2O <=> 1-(5'-Phosphoribosyl)-5-formamido-4-imidazolecarboxamide (R01127, EC 3.5.4.10). Catalysed by phosphoribosylaminoimidazolecarboxamide formyltransferase / IMP cyclohydrolase: purH.

## Purine degradation, xanthine => urea (module M00546, complete in this genome)
1) Xanthine => Urate. Xanthine + NAD+ + H2O <=> Urate + NADH + H+ (R02103, EC 1.17.1.4). Catalysed by xanthine dehydrogenase molybdenum-binding subunit: OG979_00805; xanthine dehydrogenase YagR molybdenum-binding subunit: OG979_17925, OG979_26355; xanthine dehydrogenase YagS FAD-binding subunit: OG979_17930, OG979_26350; xanthine dehydrogenase YagT iron-sulfur-binding subunit: OG979_17935, OG979_26345.
2) Urate => 5-Hydroxyisourate. Urate + Oxygen + H2O <=> 5-Hydroxyisourate + Hydrogen peroxide (R02106, EC 1.7.3.3). Catalysed by urate oxidase: pucL (OG979_07840).
3) 5-Hydroxyisourate => 5-Hydroxy-2-oxo-4-ureido-2,5-dihydro-1H-imidazole-5-carboxylate. 5-Hydroxyisourate + H2O <=> 5-Hydroxy-2-oxo-4-ureido-2,5-dihydro-1H-imidazole-5-carboxylate (R06601, EC 3.5.2.17). Catalysed by 5-hydroxyisourate hydrolase: uraH (OG979_07845).
4) 5-Hydroxy-2-oxo-4-ureido-2,5-dihydro-1H-imidazole-5-carboxylate => (S)-Allantoin. 5-Hydroxy-2-oxo-4-ureido-2,5-dihydro-1H-imidazole-5-carboxylate <=> (S)-Allantoin + CO2 (R06604, EC 4.1.1.97). Catalysed by 2-oxo-4-hydroxy-4-carboxy-5-ureidoimidazoline decarboxylase: uraD (OG979_07850).
5) (S)-Allantoin <=> Allantoate. (S)-Allantoin + H2O <=> Allantoate (R02425, EC 3.5.2.5). Catalysed by allantoinase: allB (OG979_07815), OG979_37065; allantoinase: OG979_14225.
6) Allantoate <=> Urea. Allantoate + H2O <=> (S)-Ureidoglycolate + Urea (R02422, EC 3.5.3.4). Catalysed by allantoicase: alc (OG979_07810).

## Adenine ribonucleotide degradation, AMP => Urate (module M00958, complete in this genome)
1) AMP => IMP. Reaction R00181. No gene is listed for this step.
2) IMP => Inosine. IMP + H2O <=> Inosine + Orthophosphate (R01126, EC 3.1.3.5). Catalysed by 5'-nucleotidase: OG979_13670; 5'-nucleotidase: OG979_38440.
3) From the substrate of step 1: AMP => Adenosine. AMP + H2O <=> Adenosine + Orthophosphate (R00183, EC 3.1.3.5). Catalysed by 5'-nucleotidase: OG979_13670; 5'-nucleotidase: OG979_38440.
4) Adenosine => Inosine. Adenosine + H2O <=> Inosine + Ammonia (R01560, EC 3.5.4.4). Catalysed by adenosine deaminase: add (OG979_21605), OG979_22445, OG979_23565; purine-nucleoside/S-methyl-5'-thioadenosine phosphorylase / adenosine deaminase: pgeF (OG979_03835).
5) Inosine <=> Hypoxanthine. Inosine + Orthophosphate <=> Hypoxanthine + alpha-D-Ribose 1-phosphate (R01863, EC 2.4.2.1). Catalysed by purine-nucleoside phosphorylase: OG979_23580; purine-nucleoside/S-methyl-5'-thioadenosine phosphorylase / adenosine deaminase: pgeF.
6) Hypoxanthine => Xanthine. Hypoxanthine + NAD+ + H2O <=> Xanthine + NADH + H+ (R01768, EC 1.17.1.4). Catalysed by xanthine dehydrogenase molybdenum-binding subunit: OG979_00805; xanthine dehydrogenase YagR molybdenum-binding subunit: OG979_17925, OG979_26355; xanthine dehydrogenase YagS FAD-binding subunit: OG979_17930, OG979_26350; xanthine dehydrogenase YagT iron-sulfur-binding subunit: OG979_17935, OG979_26345.
7) Xanthine => Urate. Reaction R02103 (OG979_00805, OG979_17925, OG979_26355, OG979_17930, OG979_26350, OG979_17935, OG979_26345), as in step 1 of module M00546.

## Guanine ribonucleotide biosynthesis, IMP => GDP,GTP (module M00050, complete in this genome)
1) IMP => Xanthosine 5'-phosphate. IMP + NAD+ + H2O <=> Xanthosine 5'-phosphate + NADH + H+ (R01130, EC 1.1.1.205). Catalysed by IMP dehydrogenase: guaB (OG979_23095), OG979_23100.
2) Xanthosine 5'-phosphate => GMP. ATP + Xanthosine 5'-phosphate + Ammonia <=> AMP + Diphosphate + GMP (R01230, EC 6.3.5.2). Catalysed by GMP synthase (glutamine-hydrolysing): guaA (OG979_23140). Alternatively: ATP + Xanthosine 5'-phosphate + L-Glutamine + H2O <=> AMP + Diphosphate + GMP + L-Glutamate (R01231, EC 6.3.5.2). Catalysed by GMP synthase (glutamine-hydrolysing): guaA.
3) GMP <=> GDP. ATP + GMP <=> ADP + GDP (R00332, EC 2.7.4.8). Catalysed by guanylate kinase: gmk (OG979_04300).
4) GDP <=> GTP. ATP + GDP <=> ADP + GTP (R00330, EC 2.7.4.6). Catalysed by nucleoside-diphosphate kinase: ndk (OG979_28995).

## Adenine ribonucleotide biosynthesis, IMP => ADP,ATP (module M00049, complete in this genome)
1) IMP => N6-(1,2-Dicarboxyethyl)-AMP. GTP + IMP + L-Aspartate <=> GDP + Orthophosphate + N6-(1,2-Dicarboxyethyl)-AMP (R01135, EC 6.3.4.4). Catalysed by adenylosuccinate synthase: OG979_05185, OG979_16840.
2) N6-(1,2-Dicarboxyethyl)-AMP => AMP. N6-(1,2-Dicarboxyethyl)-AMP <=> Fumarate + AMP (R01083, EC 4.3.2.2). Catalysed by adenylosuccinate lyase: purB.
3) AMP <=> ADP. ATP + AMP <=> 2 ADP (R00127, EC 2.7.4.3). Catalysed by adenylate kinase: OG979_22825, OG979_40155.
4) ADP <=> ATP. ATP + NDP <=> ADP + Nucleoside triphosphate (R00331, EC 2.7.4.6). Catalysed by nucleoside-diphosphate kinase: ndk.

## Deoxyribonucleotide biosynthesis, ADP/GDP/CDP/UDP => dATP/dGTP/dCTP/dUTP (module M00053, complete in this genome)
1) ADP => dADP. dADP + Thioredoxin disulfide + H2O <=> Thioredoxin + ADP (R02017, EC 1.17.4.1). Catalysed by ribonucleoside-diphosphate reductase alpha chain: OG979_19935, OG979_29350; ribonucleoside-diphosphate reductase beta chain: OG979_19940.
2) dADP <=> dATP. ATP + dADP <=> ADP + dATP (R01137, EC 2.7.4.6). Catalysed by nucleoside-diphosphate kinase: ndk.
3) New starting compound: GDP => dGDP. dGDP + Thioredoxin disulfide + H2O <=> GDP + Thioredoxin (R02019, EC 1.17.4.1). Catalysed by ribonucleoside-diphosphate reductase alpha chain: OG979_19935, OG979_29350; ribonucleoside-diphosphate reductase beta chain: OG979_19940.
4) dGDP <=> dGTP. ATP + dGDP <=> ADP + dGTP (R01857, EC 2.7.4.6). Catalysed by nucleoside-diphosphate kinase: ndk.
5) New starting compound: CDP => dCDP. dCDP + Thioredoxin disulfide + H2O <=> Thioredoxin + CDP (R02024, EC 1.17.4.1). Catalysed by ribonucleoside-diphosphate reductase alpha chain: OG979_19935, OG979_29350; ribonucleoside-diphosphate reductase beta chain: OG979_19940.
6) dCDP => dCTP. ATP + dCDP <=> ADP + dCTP (R02326, EC 2.7.4.6). Catalysed by nucleoside-diphosphate kinase: ndk.
7) New starting compound: UDP => dUDP. dUDP + Thioredoxin disulfide + H2O <=> Thioredoxin + UDP (R02018, EC 1.17.4.1). Catalysed by ribonucleoside-diphosphate reductase alpha chain: OG979_19935, OG979_29350; ribonucleoside-diphosphate reductase beta chain: OG979_19940.
8) dUDP => dUTP. ATP + dUDP <=> ADP + dUTP (R02331, EC 2.7.4.6). Catalysed by nucleoside-diphosphate kinase: ndk.

## Guanine ribonucleotide degradation, GMP => Urate (module M00959, partly present)
1) GMP => Guanosine. GMP + H2O <=> Guanosine + Orthophosphate (R01227, EC 3.1.3.5). Catalysed by 5'-nucleotidase: OG979_13670; 5'-nucleotidase: OG979_38440.
2) Guanosine <=> Guanine. Guanosine + Orthophosphate <=> Guanine + alpha-D-Ribose 1-phosphate (R02147, EC 2.4.2.1). Catalysed by purine-nucleoside phosphorylase: OG979_23580; purine-nucleoside/S-methyl-5'-thioadenosine phosphorylase / adenosine deaminase: pgeF.
3) Guanine => Xanthine. Reaction R01676. No gene is listed for this step.
4) Xanthine => Urate. Reaction R02103 (OG979_00805, OG979_17925, OG979_26355, OG979_17930, OG979_26350, OG979_17935, OG979_26345), as in step 1 of module M00546.

## Further reactions
* D-Ribose 5-phosphate => 5-Phospho-alpha-D-ribose 1-diphosphate. ATP + D-Ribose 5-phosphate <=> AMP + 5-Phospho-alpha-D-ribose 1-diphosphate (R01049, EC 2.7.6.1). Catalysed by ribose-phosphate pyrophosphokinase: OG979_11095, OG979_20510.
* 1-(5'-Phosphoribosyl)-5-amino-4-imidazolecarboxamide <=> 5-Amino-4-imidazolecarboxyamide. 1-(5'-Phosphoribosyl)-5-amino-4-imidazolecarboxamide + Diphosphate <=> 5-Amino-4-imidazolecarboxyamide + 5-Phospho-alpha-D-ribose 1-diphosphate (R04378, EC 2.4.2.7). Catalysed by adenine phosphoribosyltransferase: OG979_41760.
* Hypoxanthine => IMP. IMP + Diphosphate <=> Hypoxanthine + 5-Phospho-alpha-D-ribose 1-diphosphate (R01132, EC 2.4.2.8). Catalysed by hypoxanthine phosphoribosyltransferase: hpt (OG979_21430).
* Adenine <=> Deoxyadenosine. Deoxyadenosine + Orthophosphate <=> Adenine + 2-Deoxy-D-ribose 1-phosphate (R02557, EC 2.4.2.1). Catalysed by purine-nucleoside phosphorylase: OG979_23580.
* dAMP <=> dADP. ATP + dAMP <=> ADP + dADP (R01547, EC 2.7.4.3). Catalysed by adenylate kinase: OG979_22825, OG979_40155.
* dAMP <=> Deoxyadenosine. dAMP + H2O <=> Deoxyadenosine + Orthophosphate (R02088, EC 3.1.3.5). Catalysed by 5'-nucleotidase: OG979_13670; 5'-nucleotidase: OG979_38440.
* Deoxyadenosine => Deoxyinosine. Deoxyadenosine + H2O <=> Deoxyinosine + Ammonia (R02556, EC 3.5.4.4). Catalysed by adenosine deaminase: add, OG979_22445, OG979_23565.
* Deoxyinosine <=> Hypoxanthine. Deoxyinosine + Orthophosphate <=> Hypoxanthine + 2-Deoxy-D-ribose 1-phosphate (R02748, EC 2.4.2.1). Catalysed by purine-nucleoside phosphorylase: OG979_23580.
* AMP <=> Adenine. AMP + Diphosphate <=> Adenine + 5-Phospho-alpha-D-ribose 1-diphosphate (R00190, EC 2.4.2.7). Catalysed by adenine phosphoribosyltransferase: OG979_41760.
* Adenosine <=> AMP. ATP + Adenosine <=> ADP + AMP (R00185, EC 2.7.1.20). Catalysed by adenosine kinase: OG979_04765.
* Adenosine <=> Adenine. Adenosine + Orthophosphate <=> Adenine + alpha-D-Ribose 1-phosphate (R01561, EC 2.4.2.1). Catalysed by purine-nucleoside phosphorylase: OG979_23580; purine-nucleoside/S-methyl-5'-thioadenosine phosphorylase / adenosine deaminase: pgeF.
* Xanthine => Xanthosine 5'-phosphate. Xanthosine 5'-phosphate + Diphosphate <=> Xanthine + 5-Phospho-alpha-D-ribose 1-diphosphate (R02142, EC 2.4.2.8). Catalysed by hypoxanthine phosphoribosyltransferase: hpt.
* Xanthosine 5'-phosphate => Xanthosine. Xanthosine 5'-phosphate + H2O <=> Xanthosine + Orthophosphate (R02719, EC 3.1.3.5). Catalysed by 5'-nucleotidase: OG979_13670; 5'-nucleotidase: OG979_38440.
* Xanthosine <=> Xanthine. Xanthosine + Orthophosphate <=> Xanthine + alpha-D-Ribose 1-phosphate (R02297, EC 2.4.2.1). Catalysed by purine-nucleoside phosphorylase: OG979_23580.
* Urea => HCO3- + Ammonia. Urea + 2 H2O <=> HCO3- + 2 Ammonia (R13420, EC 3.5.1.5). Catalysed by urease subunit alpha: ureC (OG979_27425); urease subunit beta: ureB (OG979_27420); urease subunit gamma: OG979_27410.
* Carbamoyl phosphate => HCO3- + Ammonia. ATP + Ammonia + HCO3- <=> ADP + Carbamoyl phosphate + H2O (R00150, EC 2.7.2.2). Catalysed by carbamate kinase: OG979_04030, arcC (OG979_37240).
* ADP => P1,P4-Bis(5'-adenosyl)tetraphosphate. ADP + ATP <=> Orthophosphate + P1,P4-Bis(5'-adenosyl)tetraphosphate (R00126, EC 2.7.7.53). Catalysed by ATP adenylyltransferase: OG979_41855.
* ATP => 3',5'-Cyclic AMP. ATP <=> 3',5'-Cyclic AMP + Diphosphate (R00089, EC 4.6.1.1). Catalysed by adenylate cyclase: OG979_15170, OG979_17420, OG979_23730, OG979_36795.
* 3',5'-Cyclic AMP => AMP. 3',5'-Cyclic AMP + H2O <=> AMP (R00191, EC 3.1.4.53). Catalysed by 3',5'-cyclic-AMP phosphodiesterase: OG979_22840, OG979_37075.
* GMP => IMP. IMP + Ammonia + NADP+ <=> GMP + NADPH + H+ (R01134, EC 1.7.1.7). Catalysed by GMP reductase: OG979_41475.
* Guanine => GMP. GMP + Diphosphate <=> Guanine + 5-Phospho-alpha-D-ribose 1-diphosphate (R01229, EC 2.4.2.8). Catalysed by hypoxanthine phosphoribosyltransferase: hpt.
* dGTP => dGMP. dGTP + H2O <=> dGMP + Diphosphate (R01855, EC 3.6.1.-). Catalysed by XTP/dITP diphosphohydrolase: rdgB (OG979_25665).
* dGMP <=> Deoxyguanosine. dGMP + H2O <=> Deoxyguanosine + Orthophosphate (R01968, EC 3.1.3.5). Catalysed by 5'-nucleotidase: OG979_13670; 5'-nucleotidase: OG979_38440.
* dGMP <=> dGDP. ATP + dGMP <=> ADP + dGDP (R02090, EC 2.7.4.8). Catalysed by guanylate kinase: gmk.
* N6-Succino-2-amino-2'-deoxyadenylate => dZMP. N6-Succino-2-amino-2'-deoxyadenylate <=> dZMP + Fumarate (R12851, EC 4.3.2.2). Catalysed by adenylosuccinate lyase: purB.
* dZMP => dZDP. dZMP + ATP <=> dZDP + ADP (R12852, EC 2.7.4.8). Catalysed by guanylate kinase: gmk.
* dZDP => dZTP. dZDP + ATP <=> dZTP + ADP (R12853, EC 2.7.4.6). Catalysed by nucleoside-diphosphate kinase: ndk.
* Deoxyguanosine <=> Guanine. Deoxyguanosine + Orthophosphate <=> Guanine + 2-Deoxy-D-ribose 1-phosphate (R01969, EC 2.4.2.1). Catalysed by purine-nucleoside phosphorylase: OG979_23580.
* dGTP => Deoxyguanosine. dGTP + H2O <=> Deoxyguanosine + Triphosphate (R01856, EC 3.1.5.1). Catalysed by dGTPase: OG979_05490.
* GTP => Guanosine 3'-diphosphate 5'-triphosphate. ATP + GTP <=> AMP + Guanosine 3'-diphosphate 5'-triphosphate (R00429, EC 2.7.6.5). Catalysed by GTP diphosphokinase / guanosine-3',5'-bis(diphosphate) 3'-diphosphatase: OG979_30190, OG979_41755.
* Guanosine 3'-diphosphate 5'-triphosphate <=> Guanosine 3',5'-bis(diphosphate). Guanosine 3'-diphosphate 5'-triphosphate + H2O <=> Guanosine 3',5'-bis(diphosphate) + Orthophosphate (R03409, EC 3.6.1.11, 3.6.1.40). Catalysed by exopolyphosphatase / guanosine-5'-triphosphate,3'-diphosphate pyrophosphatase: OG979_10905, OG979_33365.
* Guanosine 3',5'-bis(diphosphate) <=> GDP. Guanosine 3',5'-bis(diphosphate) + H2O <=> GDP + Diphosphate (R00336, EC 3.1.7.2). Catalysed by GTP diphosphokinase / guanosine-3',5'-bis(diphosphate) 3'-diphosphatase: OG979_30190, OG979_41755.
* GTP => 3',5'-Cyclic GMP. GTP <=> 3',5'-Cyclic GMP + Diphosphate (R00434, EC 4.6.1.1). Catalysed by adenylate cyclase: OG979_15170, OG979_17420, OG979_23730, OG979_36795.
* IDP <=> ITP. ATP + IDP <=> ADP + ITP (R00722, EC 2.7.4.6). Catalysed by nucleoside-diphosphate kinase: ndk.
* ITP => IMP. ITP + H2O <=> IMP + Diphosphate (R00720, EC 3.6.1.66). Catalysed by XTP/dITP diphosphohydrolase: rdgB.
* XTP => Xanthosine 5'-phosphate. XTP + H2O <=> Xanthosine 5'-phosphate + Diphosphate (R02720, EC 3.6.1.66). Catalysed by XTP/dITP diphosphohydrolase: rdgB.
* dIDP <=> dITP. ATP + dIDP <=> ADP + dITP (R03530, EC 2.7.4.6). Catalysed by nucleoside-diphosphate kinase: ndk.
* dITP => 2'-Deoxyinosine 5'-phosphate. dITP + H2O <=> 2'-Deoxyinosine 5'-phosphate + Diphosphate (R03531, EC 3.6.1.66). Catalysed by XTP/dITP diphosphohydrolase: rdgB.
* 2',3'-Cyclic AMP => 3'-AMP. 2',3'-Cyclic AMP + H2O <=> 3'-AMP (R03537, EC 3.1.4.16). Catalysed by 2',3'-cyclic-nucleotide 2'-phosphodiesterase / 3'-nucleotidase: OG979_14770.
* 3'-AMP => Adenosine. 3'-AMP + H2O <=> Adenosine + Orthophosphate (R01562, EC 3.1.3.6). Catalysed by 2',3'-cyclic-nucleotide 2'-phosphodiesterase / 3'-nucleotidase: OG979_14770.
* 2',3'-Cyclic GMP => Guanosine 3'-phosphate. 2',3'-Cyclic GMP + H2O <=> Guanosine 3'-phosphate (R05135, EC 3.1.4.16). Catalysed by 2',3'-cyclic-nucleotide 2'-phosphodiesterase / 3'-nucleotidase: OG979_14770.
* Guanosine 3'-phosphate => Guanosine. Guanosine 3'-phosphate + H2O <=> Guanosine + Orthophosphate (R02148, EC 3.1.3.6). Catalysed by 2',3'-cyclic-nucleotide 2'-phosphodiesterase / 3'-nucleotidase: OG979_14770.
* Sulfate => Adenylyl sulfate. ATP + Sulfate <=> Diphosphate + Adenylyl sulfate (R00529, EC 2.7.7.4). Catalysed by sulfate adenylyltransferase subunit 1: OG979_11065; sulfate adenylyltransferase subunit 2: cysD (OG979_11070); sulfate adenylyltransferase: cysC (OG979_10985).
* Adenylyl sulfate => P1,P4-Bis(5'-adenosyl)tetraphosphate. Adenylyl sulfate + ATP <=> Sulfate + P1,P4-Bis(5'-adenosyl)tetraphosphate (R01618, EC 2.7.7.53). Catalysed by ATP adenylyltransferase: OG979_41855.

## Modules complete in this genome
* De novo purine biosynthesis, PRPP + glutamine => IMP (M00048)
* Adenine ribonucleotide biosynthesis, IMP => ADP,ATP (M00049)
* Guanine ribonucleotide biosynthesis, IMP => GDP,GTP (M00050)
* Deoxyribonucleotide biosynthesis, ADP/GDP/CDP/UDP => dATP/dGTP/dCTP/dUTP (M00053)
* PRPP biosynthesis, ribose-5P => PRPP (M00005)
* Purine degradation, xanthine => urea (M00546)
* Adenine ribonucleotide degradation, AMP => Urate (M00958)
